# alpha-Linolenic acid metabolism - Vibrio mimicus
KEGG pathway vmi00592
Organism: Vibrio mimicus (Prokaryotes > Bacteria > other Gammaproteobacteria > Vibrio)
Projected from a reference pathway through KEGG orthologs, so not all of it need apply to this organism.
Class: Metabolism > Lipid metabolism

[Reactions]
* 3-Oxo-OPC8-CoA => OPC6-CoA. OPC6-CoA + Acetyl-CoA <=> CoA + 3-Oxo-OPC8-CoA (R07891, EC 2.3.1.16). Catalysed by acetyl-CoA acyltransferase: fadA (AL543_09435), fadI (AL543_14350).
* 3-Oxo-OPC6-CoA => OPC4-CoA. OPC4-CoA + Acetyl-CoA <=> CoA + 3-Oxo-OPC6-CoA (R07895, EC 2.3.1.16). Catalysed by acetyl-CoA acyltransferase: fadA, fadI.
* 3-Oxo-OPC4-CoA => (+)-7-Isojasmonic acid CoA. (+)-7-Isojasmonic acid CoA + Acetyl-CoA <=> CoA + 3-Oxo-OPC4-CoA (R07899, EC 2.3.1.16). Catalysed by acetyl-CoA acyltransferase: fadA, fadI.
* Phosphatidylcholine => (9Z,12Z,15Z)-Octadecatrienoic acid. Phosphatidylcholine + H2O <=> 2-Acyl-sn-glycero-3-phosphocholine + (9Z,12Z,15Z)-Octadecatrienoic acid (R07860, EC 3.1.1.32). Catalysed by cGAMP-activated phospholipase: AL543_09985.
